EMBL GEMs Mycobacterium leprae TN: genome-scale metabolic model of Mycobacterium leprae TN
Built automatically with CarveMe from the RefSeq genome (Machado et al. 2018, PMID 30192979).

The model has 907 reactions, 733 metabolites and 442 genes. Metabolites by compartment: cytosol 595, periplasm 71, extracellular space 67.
The model file names no subsystems; reactions are grouped by the subsystem or pathway that their identifiers have in BiGG, VMH, KEGG or MetaCyc, so a group may be only a fragment of its pathway.

Subsystems (reactions, genes):
- Cofactor and Prosthetic Group Biosynthesis: 100, 75
- Exchange and demand reactions: 68, 0
- Nucleotide Salvage Pathway: 63, 35
- Glycerophospholipid metabolism: 62, 14
- Transport, Inner Membrane: 52, 3
- Cell Envelope Biosynthesis: 46, 28
- Transport: 39, 19
- Membrane Lipid Metabolism: 38, 14
- Alternate Carbon Metabolism: 24, 17
- Transport, extracellular: 23, 3
- Arginine and proline metabolism: 21, 17
- Purine and Pyrimidine Biosynthesis: 20, 21
- Tyrosine, Tryptophan, and Phenylalanine Metabolism: 20, 18
- Membrane Metabolism: 19, 9
- Glycolysis / Gluconeogenesis: 17, 17
- Methionine Metabolism: 15, 11
- Inorganic Ion Transport and Metabolism: 15, 6
- Valine, leucine, and isoleucine metabolism: 14, 13
- Oxidative Phosphorylation: 13, 17
- Reactions with no subsystem: 13, 6
- Folate Metabolism: 12, 8
- Transport, Outer Membrane Porin: 12, 0
- Citric Acid Cycle: 11, 13
- Threonine and Lysine Metabolism: 11, 11
- Histidine metabolism: 10, 10
- Pentose phosphate pathway: 9, 6
- Fatty Acid Metabolism: 8, 6
- Glycine and Serine Metabolism: 8, 7
- Cysteine Metabolism: 7, 8
- Vitamins and Cofactor Biosynthesis: 6, 4
- Alanine and Aspartate Metabolism: 6, 6
- Fatty acid activation: 6, 7
- Aromatic Compound degradation: 5, 1
- Anaplerotic Reactions: 5, 5
- PHAs Metabolism: 4, 1
- 4 hydroxyphenylacetate catabolism: 4, 1
- Lipids: 4, 2
- TCA cycle: 4, 3
- Pyruvate metabolism: 4, 1
- Methylglyoxal Metabolism: 4, 4
- Transport, Outer Membrane: 4, 0
- Polyprenyl Metabolism: 4, 1
- Lipopolysaccharide Biosynthesis / Recycling: 4, 0
- Tyrosine metabolism: 3, 1
- Fatty Acid Degradation: 3, 6
- Redox Metabolism: 3, 3
- Pyrimidine metabolism: 3, 1
- Fatty acid synthesis: 3, 0
- Glutamate metabolism: 3, 3
- Nucleotide Metabolism: 2, 2
- Purine synthesis: 2, 1
- Amino Acid Metabolism: 2, 2
- Aromatic Compounds Degradation, B Ketoadipate pathway: 2, 0
- Purine metabolism: 2, 1
- Riboflavin metabolism: 2, 2
- Sulfur metabolism: 2, 2
- NAD Metabolism: 2, 1
- Biomass and maintenance functions: 2, 3
- Gluconeogenesis: 2, 1
- Phenylalanine metabolism: 2, 1
- Urea cycle and metabolism of amino groups: 1, 0
- Aminosugars metabolism: 1, 1
- Thiamine metabolism: 1, 1
- IMP Biosynthesis: 1, 3
- Murein Recycling: 1, 1
- Glycerolipid metabolism: 1, 1
- Ubiquinone Biosynthesis: 1, 1
- Other Amino Acid Metabolism: 1, 1
- Lysine biosynthesis: 1, 0
- Folate biosynthesis: 1, 0
- UTP/CTP de novo Synthesis: 1, 1
- Glycine, serine and threonine metabolism: 1, 1
- One carbon pool by folate: 1, 1
- Glyoxylate and dicarboxylate metabolism: 1, 1
- Glutathione metabolism: 1, 0
- Nitrogen metabolism: 1, 2
- Butanoate metabolism: 1, 2
- Glycine, serine, alanine, and threonine metabolism: 1, 1
- Channel-type facilitator: 1, 1
- Fructose and mannose metabolism: 1, 1
- Inositol phosphate metabolism: 1, 1
- Starch and sucrose metabolism: 1, 1
- Wood Ljungadhl Pathway: 1, 0
- Nitrite metabolism: 1, 1
- Carbohydrates and related molecules: 1, 0
- Central Metabolism: 1, 1
- Respiration: 1, 1
- CoA Biosynthesis: 1, 1
- Vitamin B6 metabolism: 1, 1
- Pyridoxine Metabolism: 1, 1
- Cofactor Metabolism: 1, 1
- Cofactor and Prosthetic Group Metabolism: 1, 3
- Tryptophan metabolism: 1, 1

Biomass reaction Biomass reaction: 0.000215957 10-Formyltetrahydrofolate + 0.497466 L-Alanine + 0.000215957 S-Adenosyl-L-methionine + 0.286451 L-Arginine + 0.233442 L-Asparagine + 0.233442 L-Aspartate + 52.4155 ATP + 0.00504062 Calcium + 0.00504062 Chloride + 0.000557809 Coenzyme A + 9.68419e-05 Co2+ + 0.129292 CTP + 0.000686609 Cu2+ + 0.0886878 L-Cysteine + 0.0253397 DATP + 0.0261638 DCTP + 0.0261638 DGTP + 0.0253397 DTTP + 0.000215957 Flavin adenine dinucleotide oxidized + 0.00650293 Fe2+ + 0.00756142 Fe3+ + 0.254849 L-Glutamine + 0.254849 L-Glutamate + 0.59329 Glycine + 0.208303 GTP + 47.0666 H2O + 0.0917461 L-Histidine + 0.281354 L-Isoleucine + 0.189029 Potassium + 0.436303 L-Leucine + 0.332324 L-Lysine + 0.148832 L-Methionine + 0.00840103 Magnesium + 0.000215957 5,10-Methylenetetrahydrofolate + 0.000669178 Mn2+ + 9.68419e-05 Menaquinol 8 + 0.00177318 Nicotinamide adenine dinucleotide + 0.000432883 Nicotinamide adenine dinucleotide phosphate + 0.179414 L-Phenylalanine + 0.214074 L-Proline + 0.000215957 Pyridoxal 5'-phosphate + 0.000215957 Riboflavin + 0.208977 L-Serine + 0.004201 Sulfate + 0.000215957 5,6,7,8-Tetrahydrofolate + 0.000215957 Thiamine diphosphate + 0.245675 L-Threonine + 0.0550478 L-Tryptophan + 0.133541 L-Tyrosine + 0.0968419 Undecaprenyl-diphospho-N-acetylmuramoyl-(N-acetylglucosamine)-L-ala-D-glu-meso-2,6-diaminopimeloyl-D-ala-D-ala + 0.139553 UTP + 0.409798 L-Valine + 0.000330231 Zinc => 52.2462 ADP + 52.2462 H+ + 52.242 Phosphate + 0.749462 Diphosphate